# Cell cycle organisation > cell cycle control > cyclin-dependent regulation > cyclin-dependent protein kinase complex

Organism: Sequoiadendron giganteum
Source: MapMan bin assignment (PLAZA 5.0)

Cell cycle organisation > cell cycle control > cyclin-dependent regulation > cyclin-dependent protein kinase complex > catalytic component CDKA (1):
SEGI_05262

Cell cycle organisation > cell cycle control > cyclin-dependent regulation > cyclin-dependent protein kinase complex > catalytic component CDKB (4):
SEGI_21575 SEGI_15142 SEGI_39140 SEGI_08373

Cell cycle organisation > cell cycle control > cyclin-dependent regulation > cyclin-dependent protein kinase complex > catalytic component CDKC (2):
SEGI_20509, SEGI_20217

Cell cycle organisation > cell cycle control > cyclin-dependent regulation > cyclin-dependent protein kinase complex > catalytic component CDKD (1):
SEGI_05841

Cell cycle organisation > cell cycle control > cyclin-dependent regulation > cyclin-dependent protein kinase complex > catalytic component CDKF (1):
SEGI_15496

Cell cycle organisation > cell cycle control > cyclin-dependent regulation > cyclin-dependent protein kinase complex > catalytic component CDKG (2):
SEGI_07245, SEGI_30358

Cell cycle organisation > cell cycle control > cyclin-dependent regulation > cyclin-dependent protein kinase complex > scaffolding component CKS (3):
SEGI_02290, SEGI_19027, SEGI_17224

Identifier: 13.1.1.2
Parent bin: Cell cycle organisation > cell cycle control > cyclin-dependent regulation
Child terms with annotated genes: Cell cycle organisation > cell cycle control > cyclin-dependent regulation > cyclin-dependent protein kinase complex > catalytic component CDKA (1); Cell cycle organisation > cell cycle control > cyclin-dependent regulation > cyclin-dependent protein kinase complex > catalytic component CDKB (4); Cell cycle organisation > cell cycle control > cyclin-dependent regulation > cyclin-dependent protein kinase complex > catalytic component CDKC (2); Cell cycle organisation > cell cycle control > cyclin-dependent regulation > cyclin-dependent protein kinase complex > catalytic component CDKD (1); Cell cycle organisation > cell cycle control > cyclin-dependent regulation > cyclin-dependent protein kinase complex > catalytic component CDKF (1); Cell cycle organisation > cell cycle control > cyclin-dependent regulation > cyclin-dependent protein kinase complex > catalytic component CDKG (2); Cell cycle organisation > cell cycle control > cyclin-dependent regulation > cyclin-dependent protein kinase complex > scaffolding component CKS (3)
